# Glycine, serine and threonine metabolism - Alicycliphilus denitrificans BC
KEGG pathway adn00260
Organism: Alicycliphilus denitrificans BC (Prokaryotes > Bacteria > Betaproteobacteria > Alicycliphilus)
The steps and any description are KEGG's general ones. This genome's genes are matched to them by orthology.
Class: Metabolism > Amino acid metabolism

## Threonine biosynthesis, aspartate => homoserine => threonine (module M00018, complete in this genome)
Step 1: L-Aspartate => 4-Phospho-L-aspartate. ATP + L-Aspartate <=> ADP + 4-Phospho-L-aspartate (R00480, EC 2.7.2.4). Catalysed by aspartate kinase: Alide_2123.
Step 2: 4-Phospho-L-aspartate => L-Aspartate 4-semialdehyde. L-Aspartate 4-semialdehyde + Orthophosphate + NADP+ <=> 4-Phospho-L-aspartate + NADPH + H+ (R02291, EC 1.2.1.11). Catalysed by aspartate-semialdehyde dehydrogenase: Alide_3143.
Step 3: L-Aspartate 4-semialdehyde <=> L-Homoserine. L-Homoserine + NAD+ <=> L-Aspartate 4-semialdehyde + NADH + H+ (R01773, EC 1.1.1.3). Catalysed by homoserine dehydrogenase: Alide_0015, Alide_3272. Alternatively: L-Homoserine + NADP+ <=> L-Aspartate 4-semialdehyde + NADPH + H+ (R01775, EC 1.1.1.3). Catalysed by homoserine dehydrogenase: Alide_0015, Alide_3272.
Step 4: L-Homoserine => O-Phospho-L-homoserine. ATP + L-Homoserine <=> ADP + O-Phospho-L-homoserine (R01771, EC 2.7.1.39). Catalysed by homoserine kinase type II: Alide_1291.
Step 5: O-Phospho-L-homoserine => L-Threonine. O-Phospho-L-homoserine + H2O <=> L-Threonine + Orthophosphate (R01466, EC 4.2.3.1). Catalysed by threonine synthase: Alide_3269.

## Serine biosynthesis, glycerate-3P => serine (module M00020, complete in this genome)
Step 1: 3-Phospho-D-glycerate <=> 3-Phosphonooxypyruvate. 3-Phospho-D-glycerate + NAD+ <=> 3-Phosphonooxypyruvate + NADH + H+ (R01513, EC 1.1.1.95). Catalysed by D-3-phosphoglycerate dehydrogenase / 2-oxoglutarate reductase: Alide_0349, Alide_0949, Alide_2176.
Step 2: 3-Phosphonooxypyruvate <=> O-Phospho-L-serine. O-Phospho-L-serine + 2-Oxoglutarate <=> 3-Phosphonooxypyruvate + L-Glutamate (R04173, EC 2.6.1.52). Catalysed by phosphoserine aminotransferase: Alide_1854.
Step 3: O-Phospho-L-serine => L-Serine. O-Phospho-L-serine + H2O <=> L-Serine + Orthophosphate (R00582, EC 3.1.3.3). Catalysed by phosphoserine phosphatase: Alide_1306.

## Glycine cleavage system (module M00621, complete in this genome)
Step 1: Glycine + Lipoylprotein <=> [Protein]-S8-aminomethyldihydrolipoyllysine + CO2 (R03425, EC 1.4.4.2). Catalysed by glycine cleavage system P protein (glycine dehydrogenase): Alide_2349.
Step 2: [Protein]-S8-aminomethyldihydrolipoyllysine + Tetrahydrofolate <=> Dihydrolipoylprotein + 5,10-Methylenetetrahydrofolate + Ammonia (R04125, EC 2.1.2.10). Catalysed by glycine cleavage system T protein (aminomethyltransferase): Alide_2347.
Step 3: Dihydrolipoylprotein => Lipoylprotein. Dihydrolipoylprotein + NAD+ <=> Lipoylprotein + NADH + H+ (R03815, EC 1.8.1.4). Catalysed by dihydrolipoyl dehydrogenase: Alide_0631, Alide_2668, Alide_2406, Alide_2228.
Step 4: From the substrate of step 2: Glycine + Tetrahydrofolate => Ammonia + 5,10-Methylenetetrahydrofolate. Glycine + Tetrahydrofolate + NAD+ <=> 5,10-Methylenetetrahydrofolate + Ammonia + CO2 + NADH + H+ (R01221, EC 1.4.1.27). Catalysed by glycine cleavage system P protein (glycine dehydrogenase): Alide_2349; dihydrolipoyl dehydrogenase: Alide_0631, Alide_2668, Alide_2406, Alide_2228; glycine cleavage system T protein (aminomethyltransferase): Alide_2347; glycine cleavage system H protein: Alide_2348.

## Further reactions
Glycine <=> L-Serine. 5,10-Methylenetetrahydrofolate + Glycine + H2O <=> Tetrahydrofolate + L-Serine (R00945, EC 2.1.2.1). Catalysed by glycine hydroxymethyltransferase: Alide_1929.
L-Serine => Pyruvate. L-Serine <=> Pyruvate + Ammonia (R00220, EC 4.3.1.17, 4.3.1.19). Catalysed by L-serine dehydratase: Alide_0131; threonine dehydratase: Alide_0114, Alide_0804, Alide_3896.
L-Threonine => 2-Oxobutanoate. L-Threonine <=> 2-Oxobutanoate + Ammonia (R00996, EC 4.3.1.19). Catalysed by threonine dehydratase: Alide_0114, Alide_0804, Alide_3896.
D-Serine <=> Pyruvate. D-Serine <=> Pyruvate + Ammonia (R00221, EC 4.3.1.18). Catalysed by D-serine dehydratase: Alide_2201.
L-Serine => Phosphatidylserine. CDP-diacylglycerol + L-Serine <=> CMP + Phosphatidylserine (R01800, EC 2.7.8.8). Catalysed by CDP-diacylglycerol---serine O-phosphatidyltransferase: Alide_0095, Alide_1764.
L-Serine => L-Tryptophan. L-Serine + Indoleglycerol phosphate <=> L-Tryptophan + D-Glyceraldehyde 3-phosphate + H2O (R02722, EC 4.2.1.20). Catalysed by tryptophan synthase alpha chain: Alide_3148; tryptophan synthase beta chain: Alide_3147, Alide_2562.
D-Glycerate <=> Hydroxypyruvate. D-Glycerate + NAD+ <=> Hydroxypyruvate + NADH + H+ (R01388, EC 1.1.1.29, 1.1.1.81). Catalysed by glycerate dehydrogenase: Alide_2376, Alide_0994; glyoxylate/hydroxypyruvate/2-ketogluconate reductase: Alide_1537; glyoxylate/hydroxypyruvate reductase: Alide_3796.
D-Glycerate <=> Hydroxypyruvate. D-Glycerate + NADP+ <=> Hydroxypyruvate + NADPH + H+ (R01392, EC 1.1.1.79, 1.1.1.81). Catalysed by glyoxylate/hydroxypyruvate/2-ketogluconate reductase: Alide_1537; glyoxylate/hydroxypyruvate reductase: Alide_3796.
D-Glycerate => 2-Phospho-D-glycerate. D-Glycerate + ATP <=> 2-Phospho-D-glycerate + ADP (R08572, EC 2.7.1.165). Catalysed by glycerate 2-kinase: Alide_3101.
2-Phospho-D-glycerate <=> 3-Phospho-D-glycerate (R01518, EC 5.4.2.11). Catalysed by 2,3-bisphosphoglycerate-dependent phosphoglycerate mutase: Alide_3438; 2,3-bisphosphoglycerate-dependent phosphoglycerate mutase: Alide_0589.

## Modules complete in this genome
Serine biosynthesis, glycerate-3P => serine (M00020)
Threonine biosynthesis, aspartate => homoserine => threonine (M00018)
Glycine cleavage system (M00621)
